# One carbon pool by folate - Riemerella anatipestifer ATCC 11845 = DSM 15868
KEGG pathway ran00670
Organism: Riemerella anatipestifer ATCC 11845 = DSM 15868 (Prokaryotes > Bacteria > Bacteroidota > Riemerella)
Genes are placed on KEGG's reference pathway by orthology. The organism may not use every step.
Class: Metabolism > Metabolism of cofactors and vitamins

C1-unit interconversion, prokaryotes (module M00140, complete in this genome):
Step 1: Tetrahydrofolate <=> 5,10-Methylenetetrahydrofolate. 5,10-Methylenetetrahydrofolate + Glycine + H2O <=> Tetrahydrofolate + L-Serine (R00945, EC 2.1.2.1). Catalysed by glycine hydroxymethyltransferase: Riean_0763.
Step 2: 5,10-Methylenetetrahydrofolate <=> 5,10-Methenyltetrahydrofolate. 5,10-Methylenetetrahydrofolate + NADP+ <=> 5,10-Methenyltetrahydrofolate + NADPH (R01220, EC 1.5.1.5). Catalysed by methylenetetrahydrofolate dehydrogenase (NADP+) / methenyltetrahydrofolate cyclohydrolase: 5 (Riean_0765).
Step 3: 5,10-Methenyltetrahydrofolate <=> 10-Formyltetrahydrofolate. 5,10-Methenyltetrahydrofolate + H2O <=> 10-Formyltetrahydrofolate + H+ (R01655, EC 3.5.4.9). Catalysed by methylenetetrahydrofolate dehydrogenase (NADP+) / methenyltetrahydrofolate cyclohydrolase: 5.
Step 4: 10-Formyltetrahydrofolate <=> Tetrahydrofolate. Tetrahydrofolate + Formate + ATP <=> ADP + Orthophosphate + 10-Formyltetrahydrofolate (R00943, EC 6.3.4.3). Catalysed by formate--tetrahydrofolate ligase: Riean_0216.

Methionine degradation (module M00035, partly present):
Step 1: L-Methionine => S-Adenosyl-L-methionine. Orthophosphate + Diphosphate + S-Adenosyl-L-methionine <=> ATP + L-Methionine + H2O (R00177, EC 2.5.1.6). Catalysed by S-adenosylmethionine synthetase: Riean_1426.
Step 2: S-Adenosyl-L-methionine => S-Adenosyl-L-homocysteine. Reaction R04858. No gene is listed for this step.
Step 3: S-Adenosyl-L-homocysteine => L-Homocysteine. Reaction R00192. No gene is listed for this step.
Step 4: L-Serine + L-Homocysteine => L-Cystathionine. L-Serine + L-Homocysteine <=> L-Cystathionine + H2O (R01290, EC 4.2.1.22). Catalysed by cystathionine beta-synthase: Riean_0472.

Further reactions:
  5-Methyltetrahydrofolate <=> Tetrahydrofolate. 5-Methyltetrahydrofolate + L-Homocysteine <=> Tetrahydrofolate + L-Methionine (R00946, EC 2.1.1.13). Catalysed by 5-methyltetrahydrofolate--homocysteine methyltransferase: Riean_1780, Riean_1781.
  Tetrahydrofolate <=> 5,10-Methylenetetrahydrofolate. [Protein]-S8-aminomethyldihydrolipoyllysine + Tetrahydrofolate <=> Dihydrolipoylprotein + 5,10-Methylenetetrahydrofolate + Ammonia (R04125, EC 2.1.2.10). Catalysed by glycine cleavage system T protein (aminomethyltransferase): Riean_0162.
  5,10-Methylenetetrahydrofolate <=> Dihydrofolate. dUMP + 5,10-Methylenetetrahydrofolate <=> Dihydrofolate + dTMP (R02101, EC 2.1.1.45). Catalysed by thymidylate synthase: Riean_0607.
  Dihydrofolate <=> Tetrahydrofolate. Tetrahydrofolate + NAD+ <=> Dihydrofolate + NADH + H+ (R00936, EC 1.5.1.3). Catalysed by dihydrofolate reductase: Riean_0733.
  Dihydrofolate <=> Tetrahydrofolate. Tetrahydrofolate + NADP+ <=> Dihydrofolate + NADPH + H+ (R00939, EC 1.5.1.3). Catalysed by dihydrofolate reductase: Riean_0733.
  5,10-Methylenetetrahydrofolate => 5-Methyltetrahydrofolate. 5-Methyltetrahydrofolate + NAD+ <=> 5,10-Methylenetetrahydrofolate + NADH + H+ (R07168, EC 1.5.1.54). Catalysed by methylenetetrahydrofolate reductase (NADH): Riean_1782.
  5,10-Methenyltetrahydrofolate => Folinic acid. Folinic acid <=> 5,10-Methenyltetrahydrofolate + H2O (R02300, EC 2.1.2.10). Catalysed by glycine cleavage system T protein (aminomethyltransferase): Riean_0162.
  Folinic acid => 5,10-Methenyltetrahydrofolate. ATP + Folinic acid + H+ <=> ADP + Orthophosphate + 5,10-Methenyltetrahydrofolate (R02301, EC 6.3.3.2). Catalysed by 5-formyltetrahydrofolate cyclo-ligase: Riean_0956.
  5,10-Methenyltetrahydrofolate => Tetrahydrofolate. 5'-Phosphoribosylglycinamide + 5,10-Methenyltetrahydrofolate + H2O <=> 5'-Phosphoribosyl-N-formylglycinamide + Tetrahydrofolate (R04326, EC 2.1.2.2). Catalysed by phosphoribosylglycinamide formyltransferase 1: Riean_0191.
  10-Formyltetrahydrofolate <=> Tetrahydrofolate. 10-Formyltetrahydrofolate + 5'-Phosphoribosylglycinamide <=> Tetrahydrofolate + 5'-Phosphoribosyl-N-formylglycinamide (R04325, EC 2.1.2.2). Catalysed by phosphoribosylglycinamide formyltransferase 1: Riean_0191.
  10-Formyltetrahydrofolate <=> Tetrahydrofolate. 10-Formyltetrahydrofolate + 1-(5'-Phosphoribosyl)-5-amino-4-imidazolecarboxamide <=> Tetrahydrofolate + 1-(5'-Phosphoribosyl)-5-formamido-4-imidazolecarboxamide (R04560, EC 2.1.2.3). Catalysed by phosphoribosylaminoimidazolecarboxamide formyltransferase / IMP cyclohydrolase: IMP cyclohydrolase (Riean_0282).
  Folate => Tetrahydrofolate. Tetrahydrofolate + 2 NAD+ <=> Folate + 2 NADH + 2 H+ (R00937, EC 1.5.1.3). Catalysed by dihydrofolate reductase: Riean_0733.
  Folate => Tetrahydrofolate. Tetrahydrofolate + 2 NADP+ <=> Folate + 2 NADPH + 2 H+ (R00940, EC 1.5.1.3). Catalysed by dihydrofolate reductase: Riean_0733.
  Folate <=> Dihydrofolate. Dihydrofolate + NAD+ <=> Folate + NADH + H+ (R02235, EC 1.5.1.3). Catalysed by dihydrofolate reductase: Riean_0733.
  Folate <=> Dihydrofolate. Dihydrofolate + NADP+ <=> Folate + NADPH + H+ (R02236, EC 1.5.1.3). Catalysed by dihydrofolate reductase: Riean_0733.

Other genes on the map:
  Riean_0705: glycine dehydrogenase [K00281; EC 1.4.4.2]
  Riean_0476: dihydrolipoamide dehydrogenase [K00382; EC 1.8.1.4]
  Riean_0665: dihydrolipoamide dehydrogenase [K00382; EC 1.8.1.4]
  Riean_1531: glycine cleavage system H protein [K02437]

Modules complete in this genome:
  Tetrahydrofolate biosynthesis, GTP => THF (M00126)
  C1-unit interconversion, prokaryotes (M00140)
  Glycine cleavage system (M00621)
